Organism: Medicago truncatula
Source: MapMan bin assignment (PLAZA 5.0)

Genes assigned to this bin (1):
- Medtr4g078555

MapMan bin: Protein modification > phosphorylation > protein kinase (BUB)
Identifier: 18.4.8
Parent bin: Protein modification > phosphorylation
